Glycerophospholipid metabolism - Sorghum bicolor (sorghum)
KEGG pathway sbi00564
Organism: Sorghum bicolor (sorghum) (Eukaryotes > Plants > Monocots > Grass family)
The steps and any description are KEGG's general ones. This genome's genes are matched to them by orthology.
Class: Metabolism > Lipid metabolism

Phosphatidylethanolamine (PE) biosynthesis, ethanolamine => PE (module M00092, complete in this genome)
Step 1: Ethanolamine => Ethanolamine phosphate. ATP + Ethanolamine <=> ADP + Ethanolamine phosphate (R01468, EC 2.7.1.82). Catalysed by ethanolamine kinase: 8062737; choline/ethanolamine kinase: 8059185, 8061059, 8078760.
Step 2: Ethanolamine phosphate => CDP-ethanolamine. CTP + Ethanolamine phosphate <=> Diphosphate + CDP-ethanolamine (R02038, EC 2.7.7.14). Catalysed by ethanolamine-phosphate cytidylyltransferase: 110437030, 8083030.
Step 3: CDP-ethanolamine => Phosphatidylethanolamine. CDP-ethanolamine + 1,2-Diacyl-sn-glycerol <=> CMP + Phosphatidylethanolamine (R02057, EC 2.7.8.1). Catalysed by ethanolaminephosphotransferase: 8068243, 8070747.

Phosphatidylcholine (PC) biosynthesis, choline => PC (module M00090, partly present)
Step 1: Choline => Choline phosphate. ATP + Choline <=> ADP + Choline phosphate (R01021, EC 2.7.1.32). Catalysed by choline/ethanolamine kinase: 8059185, 8061059, 8078760.
Step 2: Choline phosphate => CDP-choline. CTP + Choline phosphate <=> Diphosphate + CDP-choline (R01890, EC 2.7.7.15). Catalysed by choline-phosphate cytidylyltransferase: 8055124, 8069640, 8076124.
Step 3: CDP-choline => Phosphatidylcholine. Reaction R01321. No gene is listed for this step.

Phosphatidylethanolamine (PE) biosynthesis, PA => PS => PE (module M00093, partly present)
Step 1: Phosphatidate => CDP-diacylglycerol. CTP + Phosphatidate <=> Diphosphate + CDP-diacylglycerol (R01799, EC 2.7.7.41). Catalysed by phosphatidate cytidylyltransferase: 110433280, 8055075, 8065475, 8079222.
Step 2: CDP-diacylglycerol => Phosphatidylserine. Reaction R01800. No gene is listed for this step.
Step 3: Phosphatidylserine => Phosphatidylethanolamine. Phosphatidylserine <=> Phosphatidylethanolamine + CO2 (R02055, EC 4.1.1.65). Catalysed by phosphatidylserine decarboxylase: 8077390.

Further reactions
- Phosphatidyl-N-methylethanolamine => Phosphatidyl-N-dimethylethanolamine. S-Adenosyl-L-methionine + Phosphatidyl-N-methylethanolamine <=> S-Adenosyl-L-homocysteine + Phosphatidyl-N-dimethylethanolamine (R03424, EC 2.1.1.71). Catalysed by phosphatidyl-N-methylethanolamine N-methyltransferase: 8072454.
- Phosphatidyl-N-dimethylethanolamine => Phosphatidylcholine. S-Adenosyl-L-methionine + Phosphatidyl-N-dimethylethanolamine <=> S-Adenosyl-L-homocysteine + Phosphatidylcholine (R01320, EC 2.1.1.71). Catalysed by phosphatidyl-N-methylethanolamine N-methyltransferase: 8072454.
- Choline phosphate => Choline. Choline phosphate + H2O <=> Choline + Orthophosphate (R06871, EC 3.1.3.75). Catalysed by phosphoethanolamine/phosphocholine phosphatase: 8069806.
- Phosphatidylcholine => Phosphatidate. Phosphatidylcholine + H2O <=> Phosphatidate + Choline (R01310, EC 3.1.4.4). Catalysed by phospholipase D1/2: 110432009, 110433400, 8054460, 8054988, 8060260, 8060338, 8061909, 8062892, 8065077, 8068245, 8071513, 8076336, 8080948, 8085735; phospholipase D3/4: 8069342.
- Phosphatidate => 1,2-Diacyl-sn-glycerol. Phosphatidate + H2O <=> 1,2-Diacyl-sn-glycerol + Orthophosphate (R02239, EC 3.1.3.4). Catalysed by phosphatidate phosphatase LPIN: 8061778, 8079103; diacylglycerol diphosphate phosphatase / phosphatidate phosphatase: 110432554, 110436818, 8060829, 8061114, 8061830, 8063098, 8082440, 8083459.
- 1,2-Diacyl-sn-glycerol => Phosphatidate. ATP + 1,2-Diacyl-sn-glycerol <=> ADP + Phosphatidate (R02240, EC 2.7.1.107). Catalysed by diacylglycerol kinase (ATP): 110429786, 8054716, 8066282, 8067933, 8069683, 8074256, 8074765, 8082713.
- Phosphatidylcholine => Choline phosphate + 1,2-Diacyl-sn-glycerol. Phosphatidylcholine + H2O <=> 1,2-Diacyl-sn-glycerol + Choline phosphate (R01312, EC 3.1.4.3). Catalysed by phospholipase C: 8060857, 8062339, 8071993, 8072374, 8080216.
- Phosphatidylcholine => 1-Acyl-sn-glycero-3-phosphocholine. Phosphatidylcholine + H2O <=> 1-Acyl-sn-glycero-3-phosphocholine + Fatty acid (R01315, EC 3.1.1.4). Catalysed by secretory phospholipase A2: 8062928; TAG lipase / steryl ester hydrolase / phospholipase A2 / LPA acyltransferase: 8057399, 8079231.
- 1-Acyl-sn-glycero-3-phosphocholine => Phosphatidylcholine. Acyl-CoA + 1-Acyl-sn-glycero-3-phosphocholine <=> CoA + Phosphatidylcholine (R01318, EC 2.3.1.23). Catalysed by lysophosphatidylcholine acyltransferase / lyso-PAF acetyltransferase: 110430513, 8065613, 8079386; lysophospholipid acyltransferase: 8073907.
- Phosphatidylcholine => 2-Acyl-sn-glycero-3-phosphocholine. Phosphatidylcholine + H2O <=> 2-Acyl-sn-glycero-3-phosphocholine + Fatty acid (R01316, EC 3.1.1.32). Catalysed by phospholipase A1: 8085653; phospholipase A1: 8058995, 8063970.
- sn-Glycero-3-phosphocholine => sn-Glycerol 3-phosphate + Choline. sn-Glycero-3-phosphocholine + H2O <=> Choline + sn-Glycerol 3-phosphate (R01030, EC 3.1.4.46). Catalysed by glycerophosphoryl diester phosphodiesterase: 8062530, 8079008, 8079239; glycerophosphodiester phosphodiesterase: 8059588, 8060599, 8072002.
- sn-Glycerol 3-phosphate <=> Glycerone phosphate. sn-Glycerol 3-phosphate + NAD+ <=> Glycerone phosphate + NADH + H+ (R00842, EC 1.1.1.8). Catalysed by glycerol-3-phosphate dehydrogenase (NAD+): 8062295, 8077048, 8078055, 8078454, 8082400.
- 1-Acyl-sn-glycerol 3-phosphate => Phosphatidate. Phosphatidate + CoA <=> 1-Acyl-sn-glycerol 3-phosphate + Acyl-CoA (R02241, EC 2.3.1.51). Catalysed by 1-acyl-sn-glycerol-3-phosphate acyltransferase: 110431696; lysocardiolipin and lysophospholipid acyltransferase: 8080075, 8082357; lysophospholipid acyltransferase: 8073907; lysophosphatidic acid acyltransferase / lysophosphatidylinositol acyltransferase: 8067213, 8068336; TAG lipase / steryl ester hydrolase / phospholipase A2 / LPA acyltransferase: 8057399, 8079231.
- sn-Glycerol 3-phosphate <=> Glycerone phosphate. sn-Glycerol 3-phosphate + FAD <=> Glycerone phosphate + FADH2 (R00848, EC 1.1.5.3). Catalysed by glycerol-3-phosphate dehydrogenase: 8067785.
- sn-Glycerol 3-phosphate => 1-Acyl-sn-glycerol 3-phosphate. sn-Glycerol 3-phosphate + Acyl-CoA <=> 1-Acyl-sn-glycerol 3-phosphate + CoA (R00851, EC 2.3.1.15). Catalysed by glycerol-3-phosphate O-acyltransferase: 8055129; glycerol-3-phosphate O-acyltransferase 3/4: 8081534; glycerol-3-phosphate acyltransferase: 8060114, 8060315, 8061746, 8061765, 8066516, 8067792, 8068078, 8072403, 8079682, 8082104, 8082995, 8085839.
- CDP-glycerol => sn-Glycerol 3-phosphate. CDP-glycerol + H2O <=> CMP + sn-Glycerol 3-phosphate (R00855, EC 3.6.1.16). Catalysed by manganese-dependent ADP-ribose/CDP-alcohol diphosphatase: 110433154, 8057997.
- Acyl-CoA + sn-Glycerol 3-phosphate => 2-Acyl-sn-glycerol 3-phosphate. sn-Glycerol 3-phosphate + Acyl-CoA <=> 2-Acyl-sn-glycerol 3-phosphate + CoA (R06872, EC 2.3.1.198). Catalysed by glycerol-3-phosphate acyltransferase: 8060114, 8060315, 8061746, 8061765, 8066516, 8067792, 8068078, 8072403, 8079682, 8082104, 8082995, 8085839.
- Phosphatidylserine => 2-Acyl-sn-glycero-3-phosphoserine. Phosphatidylserine + H2O <=> 2-Acyl-sn-glycero-3-phosphoserine + Fatty acid (R04034, EC 3.1.1.32). Catalysed by phospholipase A1: 8085653; phospholipase A1: 8058995, 8063970.
- 2-Acyl-sn-glycero-3-phosphocholine => sn-Glycero-3-phosphocholine. 2-Acyl-sn-glycero-3-phosphocholine + H2O <=> sn-Glycero-3-phosphocholine + Fatty acid (R02747, EC 3.1.1.5). Catalysed by lysophospholipase II: 110433928, 8065302, 8070297.
- Phosphatidylethanolamine => Phosphatidate. Phosphatidylethanolamine + H2O <=> Ethanolamine + Phosphatidate (R02051, EC 3.1.4.4). Catalysed by phospholipase D1/2: 110432009, 110433400, 8054460, 8054988, 8060260, 8060338, 8061909, 8062892, 8065077, 8068245, 8071513, 8076336, 8080948, 8085735; phospholipase D3/4: 8069342.
- Phosphatidylethanolamine => Ethanolamine phosphate + 1,2-Diacyl-sn-glycerol. Phosphatidylethanolamine + H2O <=> 1,2-Diacyl-sn-glycerol + Ethanolamine phosphate (R02052, EC 3.1.4.3). Catalysed by phospholipase C: 8060857, 8062339, 8071993, 8072374, 8080216.
- Ethanolamine phosphate => N-Methylethanolamine phosphate. S-Adenosyl-L-methionine + Ethanolamine phosphate <=> S-Adenosyl-L-homocysteine + N-Methylethanolamine phosphate (R02037, EC 2.1.1.103). Catalysed by phosphoethanolamine N-methyltransferase: 8063104, 8063105, 8069007.
- N-Methylethanolamine phosphate => Phosphodimethylethanolamine. S-Adenosyl-L-methionine + N-Methylethanolamine phosphate <=> S-Adenosyl-L-homocysteine + Phosphodimethylethanolamine (R06868, EC 2.1.1.103). Catalysed by phosphoethanolamine N-methyltransferase: 8063104, 8063105, 8069007.
- Phosphodimethylethanolamine => Choline phosphate. S-Adenosyl-L-methionine + Phosphodimethylethanolamine <=> S-Adenosyl-L-homocysteine + Choline phosphate (R06869, EC 2.1.1.103). Catalysed by phosphoethanolamine N-methyltransferase: 8063104, 8063105, 8069007.
- Ethanolamine phosphate => Ethanolamine. Ethanolamine phosphate + H2O <=> Ethanolamine + Orthophosphate (R06870, EC 3.1.3.75). Catalysed by phosphoethanolamine/phosphocholine phosphatase: 8069806.
- Phosphatidylethanolamine => 1-Acyl-sn-glycero-3-phosphoethanolamine. Phosphatidylethanolamine + H2O <=> 1-Acyl-sn-glycero-3-phosphoethanolamine + Fatty acid (R02053, EC 3.1.1.4). Catalysed by secretory phospholipase A2: 8062928; TAG lipase / steryl ester hydrolase / phospholipase A2 / LPA acyltransferase: 8057399, 8079231.
- sn-Glycero-3-phosphoethanolamine => Ethanolamine + sn-Glycerol 3-phosphate. sn-Glycero-3-phosphoethanolamine + H2O <=> Ethanolamine + sn-Glycerol 3-phosphate (R01470, EC 3.1.4.46). Catalysed by glycerophosphoryl diester phosphodiesterase: 8062530, 8079008, 8079239; glycerophosphodiester phosphodiesterase: 8059588, 8060599, 8072002.
- 1-Acyl-sn-glycero-3-phosphoethanolamine => Phosphatidylethanolamine. Phosphatidylethanolamine + CoA <=> 1-Acyl-sn-glycero-3-phosphoethanolamine + Acyl-CoA (R04480, EC 2.3.1.23). Catalysed by lysophospholipid acyltransferase: 8073907.
- Phosphatidylethanolamine => 2-Acyl-sn-glycero-3-phosphoethanolamine. Phosphatidylethanolamine + H2O <=> 2-Acyl-sn-glycero-3-phosphoethanolamine + Fatty acid (R02054, EC 3.1.1.32). Catalysed by phospholipase A1: 8085653; phospholipase A1: 8058995, 8063970.
- 2-Acyl-sn-glycero-3-phosphoethanolamine => sn-Glycero-3-phosphoethanolamine. 2-Acyl-sn-glycero-3-phosphoethanolamine + H2O <=> Fatty acid + sn-Glycero-3-phosphoethanolamine (R03417, EC 3.1.1.5). Catalysed by lysophospholipase II: 110433928, 8065302, 8070297.
- Phosphatidylethanolamine => Phosphatidylserine. Phosphatidylethanolamine + L-Serine <=> Phosphatidylserine + Ethanolamine (R07376, EC 2.7.8.29). Catalysed by phosphatidylserine synthase 2: 8074565, 8079060.
- CDP-diacylglycerol => Phosphatidylglycerophosphate. CDP-diacylglycerol + sn-Glycerol 3-phosphate <=> CMP + Phosphatidylglycerophosphate (R01801, EC 2.7.8.5). Catalysed by CDP-diacylglycerol---glycerol-3-phosphate 3-phosphatidyltransferase: 8081454.
- Phosphatidylglycerophosphate => Phosphatidylglycerol. Phosphatidylglycerophosphate + H2O <=> Phosphatidylglycerol + Orthophosphate (R02029, EC 3.1.3.27). Catalysed by phosphatidylglycerophosphatase: 110433898.
- Phosphatidylglycerol => 1,2-Diacyl-sn-glycerol + 1,2-Diacyl-sn-glycerol. Phosphatidylglycerol + H2O <=> 1,2-Diacyl-sn-glycerol + sn-Glycerol 3-phosphate (R02027, EC 3.1.4.3). Catalysed by phospholipase C: 8060857, 8062339, 8071993, 8072374, 8080216.
- CDP-diacylglycerol + Phosphatidylglycerol => Cardiolipin. Phosphatidylglycerol + CDP-diacylglycerol <=> Cardiolipin + CMP (R02030, EC 2.7.8.41). Catalysed by cardiolipin synthase (CMP-forming): 8082380.
- Monolysocardiolipin => Cardiolipin. Acyl-CoA + Monolysocardiolipin <=> CoA + Cardiolipin (R09037, EC 2.3.1.-). Catalysed by monolysocardiolipin acyltransferase: 110433399, 8082568; lysocardiolipin and lysophospholipid acyltransferase: 8080075, 8082357.
- CDP-diacylglycerol => 1-Phosphatidyl-D-myo-inositol. CDP-diacylglycerol + myo-Inositol <=> CMP + 1-Phosphatidyl-D-myo-inositol (R01802, EC 2.7.8.11). Catalysed by CDP-diacylglycerol--inositol 3-phosphatidyltransferase: 8073503, 8083188.
- 1-Acylglycerophosphoinositol => 1-Phosphatidyl-D-myo-inositol. Acyl-CoA + 1-Acylglycerophosphoinositol <=> CoA + 1-Phosphatidyl-D-myo-inositol (R09034, EC 2.3.1.-). Catalysed by lysocardiolipin and lysophospholipid acyltransferase: 8080075, 8082357; lysophospholipid acyltransferase: 8073907; lysophosphatidic acid acyltransferase / lysophosphatidylinositol acyltransferase: 8067213, 8068336.
- 1-Acyl-sn-glycero-3-phosphoserine => Phosphatidylserine. Acyl-CoA + 1-Acyl-sn-glycero-3-phosphoserine <=> CoA + Phosphatidylserine (R09035, EC 2.3.1.-). Catalysed by lysophospholipid acyltransferase: 8073907.
- 1-Acyl-sn-glycero-3-phosphoglycerol => Phosphatidylglycerol. Acyl-CoA + 1-Acyl-sn-glycero-3-phosphoglycerol <=> CoA + Phosphatidylglycerol (R09036, EC 2.3.1.-). Catalysed by lysophosphatidylcholine acyltransferase / lyso-PAF acetyltransferase: 110430513, 8065613, 8079386; lysocardiolipin and lysophospholipid acyltransferase: 8080075, 8082357; lysophospholipid acyltransferase: 8073907.
- L-Serine => Ethanolamine. L-Serine <=> Ethanolamine + CO2 (R12757, EC 4.1.1.-). Catalysed by serine decarboxylase: 8061030, 8077410.

Compounds on the reference map, across all species
Acyl-CoA; L-Serine; Acetaldehyde; sn-Glycerol 3-phosphate; Glycerone phosphate; Choline; Phosphatidylcholine; Ethanolamine; CDP-diacylglycerol; CDP-choline; Phosphatidylglycerol; Ethanolamine phosphate; Phosphatidylethanolamine; Phosphatidate; CDP-glycerol; CDP-ethanolamine; Choline phosphate; sn-Glycerol 1-phosphate; 1,2-Diacyl-sn-glycerol; sn-Glycero-3-phosphocholine; 1-Acyl-sn-glycerol 3-phosphate; 1-Phosphatidyl-D-myo-inositol; N-Methylethanolamine phosphate; sn-Glycero-3-phosphoethanolamine; Phosphatidyl-N-methylethanolamine; Acetylcholine; Phosphatidylserine; Acylglycerone phosphate; 1-Acylglycerophosphoinositol; L-Serine-phosphoethanolamine; Phosphatidylglycerophosphate; 2-Acyl-sn-glycerol 3-phosphate; 1-Acyl-sn-glycero-3-phosphocholine; 2-Acyl-sn-glycero-3-phosphocholine; Phosphatidyl-N-dimethylethanolamine; 1-Acyl-sn-glycero-3-phosphoethanolamine; 3-(O-Geranylgeranyl)-sn-glycerol 1-phosphate; 2,3-Bis-(O-geranylgeranyl)-sn-glycerol 1-phosphate; 2-Acyl-sn-glycero-3-phosphoethanolamine; 2-Acyl-sn-glycero-3-phosphoserine; Aminoacyl-phosphatidylglycerol; Cardiolipin; Triethanolamine; Diethanolamine; Phosphodimethylethanolamine; CDP-2,3-bis-(O-geranylgeranyl)-sn-glycerol; 1-Acyl-sn-glycero-3-phosphoserine; 1-Acyl-sn-glycero-3-phosphoglycerol; Monolysocardiolipin; Diacylglycerylhomoserine; Diacylglyceryl-N,N,N-trimethylhomoserine; 2,3-Bis-(O-geranylgeranyl)-sn-glycero-1-phospho-L-serine; 2,3-Bis-(O-phytanyl)-sn-glycerol 1-phosphate; Heptaprenylglyceryl phosphate; Heptaprenylglycerol; Diacetylheptaprenylglycerol

Modules complete in this genome
- Phosphatidylethanolamine (PE) biosynthesis, ethanolamine => PE (M00092)

Related pathways
- Glycolysis / Gluconeogenesis; Glycine, serine and threonine metabolism; Glycerolipid metabolism; Inositol phosphate metabolism; Glycosylphosphatidylinositol (GPI)-anchor biosynthesis; Ether lipid metabolism; Pyruvate metabolism
